MapMan bin: Protein modification > glycosylation > N-linked glycosylation > dolichol-phosphate-linked oligosaccharide precursor assembly > ALG13-ALG14 UDP-N-acetylglucosamine transferase heterodimer > membrane-anchor component ALG14
Species: Gossypium hirsutum
Database: MapMan bin assignment (PLAZA 5.0)
Identifier: 18.1.1.4.2.2
Parent bin: Protein modification > glycosylation > N-linked glycosylation > dolichol-phosphate-linked oligosaccharide precursor assembly > ALG13-ALG14 UDP-N-acetylglucosamine transferase heterodimer

Genes assigned to this bin (4):
Gohir.A09G078100, Gohir.D09G078500, Gohir.D10G039700, Gohir.A10G038800
